Secondary metabolism > terpenoids > carotenoid biosynthesis > apocarotenoids > class-CCD4 carotenoid cleavage dioxygenase
Cucumis sativus L., MapMan bin assignment (PLAZA 5.0)

Identifier: 9.1.6.3.2
Parent bin: Secondary metabolism > terpenoids > carotenoid biosynthesis > apocarotenoids

Genes assigned to this bin (1):
- CsaV3_4G007180
